Pathway: Lipoic acid metabolism - Polynucleobacter yangtzensis
KEGG pathway pyt00785
Organism: Polynucleobacter yangtzensis (Prokaryotes > Bacteria > Betaproteobacteria > Polynucleobacter)
The steps and any description are KEGG's general ones. This genome's genes are matched to them by orthology.
Class: Metabolism > Metabolism of cofactors and vitamins

## Pyruvate oxidation, pyruvate => acetyl-CoA (module M00307, complete in this genome)
Step 1: Pyruvate + Thiamin diphosphate => 2-(alpha-Hydroxyethyl)thiamine diphosphate. Pyruvate + Thiamin diphosphate <=> 2-(alpha-Hydroxyethyl)thiamine diphosphate + CO2 (R00014, EC 1.2.4.1). Catalysed by pyruvate dehydrogenase E1 component: aceE (PKF023_07720).
Step 2: 2-(alpha-Hydroxyethyl)thiamine diphosphate + Enzyme N6-(lipoyl)lysine <=> [Dihydrolipoyllysine-residue acetyltransferase] S-acetyldihydrolipoyllysine + Thiamin diphosphate (R03270, EC 1.2.4.1). Catalysed by pyruvate dehydrogenase E1 component: aceE.
Step 3: [Dihydrolipoyllysine-residue acetyltransferase] S-acetyldihydrolipoyllysine => Acetyl-CoA + Enzyme N6-(dihydrolipoyl)lysine. Acetyl-CoA + Enzyme N6-(dihydrolipoyl)lysine <=> CoA + [Dihydrolipoyllysine-residue acetyltransferase] S-acetyldihydrolipoyllysine (R02569, EC 2.3.1.12). Catalysed by pyruvate dehydrogenase E2 component (dihydrolipoyllysine-residue acetyltransferase): pdhB (PKF023_07730).
* Alternative to steps 1-3: Pyruvate => Acetyl-CoA. Pyruvate + CoA + NAD+ <=> Acetyl-CoA + CO2 + NADH + H+ (R00209, EC 1.2.1.104). Catalysed by pyruvate dehydrogenase E1 component: aceE; dihydrolipoyl dehydrogenase: lpd (PKF023_07740), odhL (PKF023_08720); pyruvate dehydrogenase E2 component (dihydrolipoyllysine-residue acetyltransferase): pdhB.
Step 4: Enzyme N6-(dihydrolipoyl)lysine <=> Enzyme N6-(lipoyl)lysine. Enzyme N6-(dihydrolipoyl)lysine + NAD+ <=> Enzyme N6-(lipoyl)lysine + NADH + H+ (R07618, EC 1.8.1.4). Catalysed by dihydrolipoyl dehydrogenase: lpd, odhL.

## Lipoic acid biosynthesis, plants and bacteria, octanoyl-ACP => dihydrolipoyl-E2/H (module M00881, complete in this genome)
Step 1: Octanoyl-[acp] => [Lipoyl-carrier protein E2]-N6-octanoyl-L-lysine. Octanoyl-[acp] + Lipoyl-carrier protein E2 <=> [Lipoyl-carrier protein E2]-N6-octanoyl-L-lysine + Acyl-carrier protein (R12427, EC 2.3.1.181). Catalysed by lipoyl(octanoyl) transferase: lipB (PKF023_18160).
Step 2: [Lipoyl-carrier protein E2]-N6-octanoyl-L-lysine => Enzyme N6-(dihydrolipoyl)lysine. [Lipoyl-carrier protein E2]-N6-octanoyl-L-lysine + [Fe-S] cluster scaffold protein carrying a [4Fe-4S]2+ cluster + 2 S-Adenosyl-L-methionine + 2 Reduced [2Fe-2S] ferredoxin + 8 H+ <=> Enzyme N6-(dihydrolipoyl)lysine + [Fe-S] cluster scaffold protein + 2 Hydrogen sulfide + 4 Fe2+ + 2 L-Methionine + 2 5'-Deoxyadenosine + 2 Oxidized [2Fe-2S] ferredoxin (R12423, EC 2.8.1.8). Catalysed by lipoyl synthase: lipA (PKF023_18150).
Step 3: From the substrate of step 1: Octanoyl-[acp] => [Glycine cleavage system H]-N6-octanoyl-L-lysine. Octanoyl-[acp] + Glycine cleavage system H <=> [Glycine cleavage system H]-N6-octanoyl-L-lysine + Acyl-carrier protein (R12428, EC 2.3.1.181). Catalysed by lipoyl(octanoyl) transferase: lipB.
Step 4: [Glycine cleavage system H]-N6-octanoyl-L-lysine => Dihydrolipoylprotein. [Glycine cleavage system H]-N6-octanoyl-L-lysine + [Fe-S] cluster scaffold protein carrying a [4Fe-4S]2+ cluster + 2 S-Adenosyl-L-methionine + 2 Reduced [2Fe-2S] ferredoxin + 8 H+ <=> Dihydrolipoylprotein + [Fe-S] cluster scaffold protein + 2 Hydrogen sulfide + 4 Fe2+ + 2 L-Methionine + 2 5'-Deoxyadenosine + 2 Oxidized [2Fe-2S] ferredoxin (R12424, EC 2.8.1.8). Catalysed by lipoyl synthase: lipA.

## Further reactions
* Dihydrolipoylprotein <=> Lipoylprotein. Dihydrolipoylprotein + NAD+ <=> Lipoylprotein + NADH + H+ (R03815, EC 1.8.1.4). Catalysed by dihydrolipoyl dehydrogenase: lpd, odhL.
* 2-Oxoglutarate + Thiamin diphosphate => 3-Carboxy-1-hydroxypropyl-ThPP. 2-Oxoglutarate + Thiamin diphosphate <=> 3-Carboxy-1-hydroxypropyl-ThPP + CO2 (R00621, EC 1.2.4.2). Catalysed by 2-oxoglutarate dehydrogenase E1 component: sucA (PKF023_08700).
* 3-Carboxy-1-hydroxypropyl-ThPP + Enzyme N6-(lipoyl)lysine <=> [Dihydrolipoyllysine-residue succinyltransferase] S-succinyldihydrolipoyllysine + Thiamin diphosphate (R03316, EC 1.2.4.2). Catalysed by 2-oxoglutarate dehydrogenase E1 component: sucA.
* [Dihydrolipoyllysine-residue succinyltransferase] S-glutaryldihydrolipoyllysine => Enzyme N6-(dihydrolipoyl)lysine + Glutaryl-CoA. Glutaryl-CoA + Enzyme N6-(dihydrolipoyl)lysine <=> CoA + [Dihydrolipoyllysine-residue succinyltransferase] S-glutaryldihydrolipoyllysine (R02571, EC 2.3.1.61). Catalysed by 2-oxoglutarate dehydrogenase E2 component (dihydrolipoamide succinyltransferase): sucB (PKF023_08710).
* [Dihydrolipoyllysine-residue succinyltransferase] S-succinyldihydrolipoyllysine => Succinyl-CoA + Enzyme N6-(dihydrolipoyl)lysine. Succinyl-CoA + Enzyme N6-(dihydrolipoyl)lysine <=> CoA + [Dihydrolipoyllysine-residue succinyltransferase] S-succinyldihydrolipoyllysine (R02570, EC 2.3.1.61). Catalysed by 2-oxoglutarate dehydrogenase E2 component (dihydrolipoamide succinyltransferase): sucB.

## Other genes on the map
* gcvH2 (PKF023_00270): glycine cleavage system H protein 2 [K02437]

## Modules complete in this genome
* Pyruvate oxidation, pyruvate => acetyl-CoA (M00307)
* Lipoic acid biosynthesis, plants and bacteria, octanoyl-ACP => dihydrolipoyl-E2/H (M00881)
